Citric Acid Cycle in Nonomuraea maritima CGMCC 4 5681
Subsystem of EMBL GEMs Nonomuraea maritima CGMCC 4 5681, a genome-scale metabolic model of Nonomuraea maritima CGMCC 4 5681. It holds 11 reactions and 14 genes.
The model file names no subsystems; reactions are grouped by the subsystem or pathway that their identifiers have in BiGG, VMH, KEGG or MetaCyc, so a group may be only a fragment of its pathway.

1. Oxoglutarate dehydrogenase (dihydrolipoamide S-succinyltransferase), EC 2.3.1.61
   CoA + S Succinyldihydrolipoamide → Succinyl-CoA + Dihydrolipoamide  (cytosol)
   Genes: WP_090758290.1

2. Succinyl-CoA synthetase (ADP-forming), EC 6.2.1.5
   ATP + CoA + Succinate ⇌ ADP + Phosphate + Succinyl-CoA  (cytosol)
   Genes: WP_090769902.1 and WP_090769904.1

3. Fumarase, EC 4.2.1.2
   Fumarate + H2O ⇌ L-Malate  (cytosol)
   Genes: WP_090759853.1 or WP_090759861.1

4. Malate dehydrogenase, EC 1.1.1.37
   L-Malate + NAD+ ⇌ H+ + NADH + Oxaloacetate  (cytosol)
   Genes: WP_090763160.1

5. Citrate synthase, EC 2.3.3.3
   Acetyl-CoA + H2O + Oxaloacetate → Citrate + CoA + H+  (cytosol)
   Genes: WP_090763114.1 or WP_090768464.1

6. Aconitase, EC 4.2.1.3
   Citrate ⇌ Isocitrate  (cytosol)
   Genes: WP_090760786.1 or WP_090767749.1

7. Aconitase (half-reaction B, Isocitrate hydro-lyase), EC 4.2.1.3
   Cis-Aconitate + H2O ⇌ Isocitrate  (cytosol)
   Genes: WP_090760786.1

8. Isocitrate dehydrogenase (NADP), EC 1.1.1.42
   Isocitrate + NADP+ ⇌ 2-Oxoglutarate + CO2 + NADPH  (cytosol)
   Genes: WP_090763119.1

9. 2 oxoglutarate decarboxylase, EC 4.1.1.71
   2-Oxoglutarate + H+ → CO2 + Succinic semialdehyde  (cytosol)
   Genes: WP_090771523.1 or WP_090772806.1

10. Aconitase (half-reaction A, Citrate hydro-lyase), EC 4.2.1.3
   Citrate ⇌ Cis-Aconitate + H2O  (cytosol)
   Genes: WP_090760786.1

11. Citrate lyase, EC 4.1.3.6
   Citrate → Acetate + Oxaloacetate  (cytosol)
   Genes: WP_090765411.1